A KEGG organism pathway
Organism: Agrilactobacillus fermenti (Prokaryotes > Bacteria > Bacilli > Agrilactobacillus)
Derived from the reference map by orthology, which does not show that the pathway is active here.
Only part of this genome's gene assignments is listed here.

## Reaction sequence 1
1) Acetyl-CoA <=> Acetyl phosphate. Acetyl-CoA + Orthophosphate <=> CoA + Acetyl phosphate (R00230, EC 2.3.1.8). Catalysed by phosphate acetyltransferase: pta (ACNAN0_04095).
2) Acetyl phosphate <=> Acetate. ATP + Acetate <=> ADP + Acetyl phosphate (R00315, EC 2.7.2.1). Catalysed by acetate kinase: ACNAN0_02980.

## Further reactions
* L-Alanine <=> Pyruvate. L-Alanine + NAD+ + H2O <=> Pyruvate + Ammonia + NADH + H+ (R00396, EC 1.4.1.1). Catalysed by alanine dehydrogenase: ald (ACNAN0_04255).

Name of this pathway: Taurine and hypotaurine metabolism - Agrilactobacillus fermenti
KEGG pathway afk00430
Class: Metabolism > Metabolism of other amino acids

## Modules complete in this genome
* Phosphate acetyltransferase-acetate kinase pathway, acetyl-CoA => acetate (M00579)
